Organism: Maribacter spongiicola. Proteins placed by automatic annotation (unreviewed entries).

Sub-pathway: L-homocysteine from O-succinyl-L-homoserine
Step 1 of 1. Genes: metZ (CLV90_3664, A0A4R7JL00)
  O-succinyl-L-homoserine + hydrogen sulfide = L-homocysteine + succinate [RHEA:27826]

Sub-pathway: L-homoserine from L-aspartate
Step 1 of 3: aspartate kinase (EC 2.7.2.4). Genes: CLV90_0717 (A0A4R7K6Z5)
  L-aspartate + ATP = 4-phospho-L-aspartate + ADP [RHEA:23776]
Step 1 of 3: aspartate kinase (EC 2.7.2.4); homoserine dehydrogenase (EC 1.1.1.3). Genes: CLV90_3889 (A0A4R7JJF8), CLV90_3667 (A0A4R7JLZ5)
  L-aspartate + ATP = 4-phospho-L-aspartate + ADP [RHEA:23776]
  L-homoserine + NAD(+) = L-aspartate 4-semialdehyde + NADH + H(+) [RHEA:15757]
  L-homoserine + NADP(+) = L-aspartate 4-semialdehyde + NADPH + H(+) [RHEA:15761]
Step 2 of 3: aspartate-semialdehyde dehydrogenase (EC 1.2.1.11). Genes: asd (CLV90_0236, A0A4R7K5Q1)
  L-aspartate 4-semialdehyde + phosphate + NADP(+) = 4-phospho-L-aspartate + NADPH + H(+) [RHEA:24284]

Sub-pathway: L-methionine from L-homocysteine (MetH route)
Step 1 of 1: methionine synthase (EC 2.1.1.13). Genes: CLV90_3651 (A0A4V3EPU1)
  (6S)-5-methyl-5,6,7,8-tetrahydrofolate + L-homocysteine = (6S)-5,6,7,8-tetrahydrofolate + L-methionine [RHEA:11172]

Pathway: L-methionine biosynthesis via de novo pathway (amino-acid biosynthesis) in Maribacter spongiicola.
